# Spi1
Organism: Rattus norvegicus (translated from human by orthology)
Modification: phosphorylation
Evidence: text mining, prediction, high-throughput screens or automatic expansion of pathway diagrams; not curated as such by hand; the effect may be indirect

Proteins and sites reported downstream:
Nlrc4: Ser533 [REACH; PMID 27139490]
Tp53: Ser15 [REACH; PMID 28912174]